Pentose phosphate pathway in Andreprevotia lacus DSM 23236
Subsystem of EMBL GEMs Andreprevotia lacus DSM 23236, a genome-scale metabolic model of Andreprevotia lacus DSM 23236. It holds 12 reactions and 10 genes.
The model file names no subsystems; reactions are grouped by the subsystem or pathway that their identifiers have in BiGG, VMH, KEGG or MetaCyc, so a group may be only a fragment of its pathway.

- Sedoheptulose 1,7-bisphosphate ⇌ Dihydroxyacetone phosphate + D-Erythrose 4-phosphate in the cytosol. Sedoheptulose 1,7-bisphosphate D-glyceraldehyde-3-phosphate-lyase (EC 4.1.2.13), encoded by WP_084089077.1.
- Glyceraldehyde 3-phosphate + Sedoheptulose 7-phosphate ⇌ D-Erythrose 4-phosphate + D-Fructose 6-phosphate in the cytosol. Transaldolase (EC 2.2.1.2), encoded by WP_084088891.1.
- D-Erythrose 4-phosphate + D-Xylulose 5-phosphate ⇌ D-Fructose 6-phosphate + Glyceraldehyde 3-phosphate in the cytosol. Transketolase (EC 2.2.1.1), encoded by WP_084092856.1.
- Alpha-D-Ribose 5-phosphate + D-Xylulose 5-phosphate ⇌ Glyceraldehyde 3-phosphate + Sedoheptulose 7-phosphate in the cytosol. Transketolase (EC 2.2.1.1), encoded by WP_084092856.1.
- Nicotinamide adenine dinucleotide phosphate + Beta D glucose 6 phosphate → 6-phospho-D-glucono-1,5-lactone + H+ + Nicotinamide adenine dinucleotide phosphate - reduced in the cytosol. Beta-D-Glucose-6-phosphate NADP+ 1-oxoreductase (EC 1.1.1.49), encoded by WP_084092496.1.
- D-Glucose 6-phosphate + Nicotinamide adenine dinucleotide phosphate ⇌ 6-phospho-D-glucono-1,5-lactone + H+ + Nicotinamide adenine dinucleotide phosphate - reduced in the cytosol. Glucose 6-phosphate dehydrogenase (EC 1.1.1.49), encoded by WP_084092496.1.
- 6-phospho-D-glucono-1,5-lactone + H2O → 6-Phospho-D-gluconate + H+ in the cytosol. 6-phosphogluconolactonase (EC 3.1.1.31), encoded by WP_084092519.1.
- 6-Phospho-D-gluconate → 2-Dehydro-3-deoxy-D-gluconate 6-phosphate + H2O in the cytosol. 6-phosphogluconate dehydratase (EC 4.2.1.12), encoded by WP_084092495.1.
- 2-Dehydro-3-deoxy-D-gluconate 6-phosphate → Glyceraldehyde 3-phosphate + Pyruvate in the cytosol. 2-dehydro-3-deoxy-phosphogluconate aldolase (EC 4.1.2.55), encoded by WP_084092494.1.
- 6-Phospho-D-gluconate + Nicotinamide adenine dinucleotide phosphate → CO2 + Nicotinamide adenine dinucleotide phosphate - reduced + D-Ribulose 5-phosphate in the cytosol. Phosphogluconate dehydrogenase (EC 1.1.1.44), encoded by WP_084090368.1.
- D-Ribulose 5-phosphate ⇌ D-Xylulose 5-phosphate in the cytosol. Ribulose 5-phosphate 3-epimerase (EC 5.1.3.1), encoded by WP_084091932.1.
- Alpha-D-Ribose 5-phosphate ⇌ D-Ribulose 5-phosphate in the cytosol. Ribose-5-phosphate isomerase (EC 5.3.1.6), encoded by WP_084092950.1.

Genes: WP_084092494.1, WP_084092495.1, WP_084089077.1, WP_084092496.1, WP_084090368.1, WP_084092519.1, WP_084091932.1, WP_084092950.1, WP_084088891.1, WP_084092856.1